DUMP biosynthesis in Nocardioides humilatus

Class: Pyrimidine metabolism. Proteins placed by automatic annotation (unreviewed entries).

Sub-pathway: dUMP from dCTP
Step 1 of 1: dCTP deaminase (dUMP-forming) (EC 3.5.4.30). Genes: dcd (F0U44_05125, A0A5B1LPF5)
  dCTP + 2 H2O = dUMP + NH4(+) + diphosphate [RHEA:19205]

Sub-pathway: dUMP from dCTP (dUTP route)
Step 2 of 2: dUTP diphosphatase (EC 3.6.1.23). Genes: dut (F0U44_18520, A0A5B1L6T2)
  dUTP + H2O = dUMP + diphosphate + H(+) [RHEA:10248]
